Pathway: Terpenoid backbone biosynthesis - Pannonibacter phragmitetus
KEGG pathway pphr00900
Organism: Pannonibacter phragmitetus (Prokaryotes > Bacteria > Alphaproteobacteria > Pannonibacter)
Projected from a reference pathway through KEGG orthologs, so not all of it need apply to this organism.
Class: Metabolism > Metabolism of terpenoids and polyketides

Terpenoids, also known as isoprenoids, are a large class of natural products consisting of isoprene (C5) units. There are two biosynthetic pathways, the mevalonate pathway and the non-mevalonate pathway or the MEP/DOXP pathway, for the terpenoid building blocks: isopentenyl diphosphate (IPP) and dimethylallyl diphosphate (DMAPP). The action of prenyltransferases then generates higher-order building blocks: geranyl diphosphate (GPP), farsenyl diphosphate (FPP), and geranylgeranyl diphosphate (GGPP), which are the precursors of monoterpenoids (C10), sesquiterpenoids (C15), and diterpenoids (C20), respectively. Condensation of these building blocks gives rise to the precursors of sterols (C30) and carotenoids (C40). The MEP/DOXP pathway is absent in higher animals and fungi, but in green plants the MEP/DOXP and mevalonate pathways co-exist in separate cellular compartments. The MEP/DOXP pathway, operating in the plastids, is responsible for the formation of essential oil monoterpenes and linalyl acetate, some sesquiterpenes, diterpenes, and carotenoids and phytol. The mevalonate pathway, operating in the cytosol, gives rise to triterpenes, sterols, and most sesquiterpenes.

C5 isoprenoid biosynthesis, non-mevalonate pathway (module M00096, partly present)
(1) D-Glyceraldehyde 3-phosphate + Pyruvate <=> 1-Deoxy-D-xylulose 5-phosphate. Pyruvate + D-Glyceraldehyde 3-phosphate <=> 1-Deoxy-D-xylulose 5-phosphate + CO2 (R05636, EC 2.2.1.7). Catalysed by 1-deoxy-D-xylulose-5-phosphate synthase: APZ00_00615.
(2) 1-Deoxy-D-xylulose 5-phosphate => 2-C-Methyl-D-erythritol 4-phosphate. 2-C-Methyl-D-erythritol 4-phosphate + NADP+ <=> 1-Deoxy-D-xylulose 5-phosphate + NADPH + H+ (R05688, EC 1.1.1.267). Catalysed by 1-deoxy-D-xylulose-5-phosphate reductoisomerase: APZ00_17640.
(3) 2-C-Methyl-D-erythritol 4-phosphate => 4-(Cytidine 5'-diphospho)-2-C-methyl-D-erythritol. Reaction R05633. No gene is listed for this step.
(4) 4-(Cytidine 5'-diphospho)-2-C-methyl-D-erythritol => 2-Phospho-4-(cytidine 5'-diphospho)-2-C-methyl-D-erythritol. 4-(Cytidine 5'-diphospho)-2-C-methyl-D-erythritol + ATP <=> 2-Phospho-4-(cytidine 5'-diphospho)-2-C-methyl-D-erythritol + ADP (R05634, EC 2.7.1.148). Catalysed by 4-diphosphocytidyl-2-C-methyl-D-erythritol kinase: APZ00_15670.
(5) 2-Phospho-4-(cytidine 5'-diphospho)-2-C-methyl-D-erythritol => 2-C-Methyl-D-erythritol 2,4-cyclodiphosphate. Reaction R05637. No gene is listed for this step.
(6) 2-C-Methyl-D-erythritol 2,4-cyclodiphosphate => 1-Hydroxy-2-methyl-2-butenyl 4-diphosphate. 2-C-Methyl-D-erythritol 2,4-cyclodiphosphate + 2 Reduced ferredoxin <=> 1-Hydroxy-2-methyl-2-butenyl 4-diphosphate + H2O + 2 Oxidized ferredoxin (R08689, EC 1.17.7.1). Catalysed by (E)-4-hydroxy-3-methylbut-2-enyl-diphosphate synthase: ispG (APZ00_07685). Alternatively: 1-Hydroxy-2-methyl-2-butenyl 4-diphosphate + H2O + Oxidized flavodoxin <=> 2-C-Methyl-D-erythritol 2,4-cyclodiphosphate + Reduced flavodoxin (R10859, EC 1.17.7.3). Catalysed by (E)-4-hydroxy-3-methylbut-2-enyl-diphosphate synthase: ispG.
(7) 1-Hydroxy-2-methyl-2-butenyl 4-diphosphate => Isopentenyl diphosphate. 1-Hydroxy-2-methyl-2-butenyl 4-diphosphate + 2 Reduced ferredoxin + 2 H+ <=> Isopentenyl diphosphate + 2 Oxidized ferredoxin + H2O (R05884, EC 1.17.7.4). Catalysed by 4-hydroxy-3-methylbut-2-en-1-yl diphosphate reductase: ispH (APZ00_00940).
(8) Isopentenyl diphosphate <=> Dimethylallyl diphosphate. Reaction R01123. No gene is listed for this step.

C10-C20 isoprenoid biosynthesis, bacteria (module M00364, partly present)
(1) Dimethylallyl diphosphate + Isopentenyl diphosphate => Geranyl diphosphate. Dimethylallyl diphosphate + Isopentenyl diphosphate <=> Diphosphate + Geranyl diphosphate (R01658, EC 2.5.1.1). Catalysed by farnesyl diphosphate synthase: APZ00_07420.
(2) Geranyl diphosphate + Isopentenyl diphosphate => trans,trans-Farnesyl diphosphate. Geranyl diphosphate + Isopentenyl diphosphate <=> Diphosphate + trans,trans-Farnesyl diphosphate (R02003, EC 2.5.1.10). Catalysed by farnesyl diphosphate synthase: APZ00_07420.
(3) trans,trans-Farnesyl diphosphate + Isopentenyl diphosphate => Geranylgeranyl diphosphate. Reaction R02061. No gene is listed for this step.

Further reactions
  Acetyl-CoA <=> Acetoacetyl-CoA. 2 Acetyl-CoA <=> CoA + Acetoacetyl-CoA (R00238, EC 2.3.1.9). Catalysed by acetyl-CoA C-acetyltransferase: APZ00_00365, APZ00_01820, APZ00_07165, APZ00_07390.
  trans-Anhydromevalonate 5-phosphate => Isopentenyl phosphate. trans-Anhydromevalonate 5-phosphate <=> Isopentenyl phosphate + CO2 (R12895, EC 4.1.1.126). Catalysed by flavin prenyltransferase: APZ00_11690.
  1-Hydroxy-2-methyl-2-butenyl 4-diphosphate => Dimethylallyl diphosphate. Dimethylallyl diphosphate + 2 Oxidized ferredoxin + H2O <=> 1-Hydroxy-2-methyl-2-butenyl 4-diphosphate + 2 Reduced ferredoxin + 2 H+ (R08210, EC 1.17.7.4). Catalysed by 4-hydroxy-3-methylbut-2-en-1-yl diphosphate reductase: ispH.
  trans,trans-Farnesyl diphosphate => di-trans,poly-cis-Undecaprenyl diphosphate. trans,trans-Farnesyl diphosphate + 8 Isopentenyl diphosphate <=> di-trans,poly-cis-Undecaprenyl diphosphate + 8 Diphosphate (R06447, EC 2.5.1.31). Catalysed by undecaprenyl diphosphate synthase: APZ00_17630.
  trans,trans-Farnesyl diphosphate => all-trans-Octaprenyl diphosphate. trans,trans-Farnesyl diphosphate + 5 Isopentenyl diphosphate <=> all-trans-Octaprenyl diphosphate + 5 Diphosphate (R09248, EC 2.5.1.90). Catalysed by octaprenyl-diphosphate synthase: APZ00_15635.
